MapMan bin: Cell division > cell cycle organisation > sister chromatid separation > cohesin dissociation > centromeric cohesion protection factor (PANS1)
Species: Glycine max
Database: MapMan bin assignment (MapMan store resource 533)
Identifier: 13.2.5.4.1
Parent bin: Cell division > cell cycle organisation > sister chromatid separation > cohesin dissociation

Genes assigned to this bin (2):
- LOC100806971 (protein PATRONUS 2)
- LOC100798738 (protein PATRONUS 2)
